EMBL GEMs Eubacterium nodatum ATCC 33099: Pyruvate metabolism
Organism: Eubacterium nodatum ATCC 33099
8 reactions and 4 genes.
The model file names no subsystems; reactions are grouped by the subsystem or pathway that their identifiers have in BiGG, VMH, KEGG or MetaCyc, so a group may be only a fragment of its pathway.

1. Acetate kinase, EC 2.7.2.15
   Acetate + ATP ⇌ Acetyl phosphate + ADP  (cytosol)
   Genes: WP_034819028.1

2. Phosphotransacetylase, EC 2.3.1.8
   Acetyl-CoA + Phosphate ⇌ Acetyl phosphate + CoA  (cytosol)

3. Alcohol dehydrogenase (ethanol), EC 1.1.1.71
   Ethanol + NAD+ ⇌ Acetaldehyde + H+ + NADH  (cytosol)
   Genes: WP_034819104.1

4. Acetaldehyde dehydrogenase (acetylating), EC 1.2.1.10
   Acetaldehyde + CoA + NAD+ ⇌ Acetyl-CoA + H+ + NADH  (cytosol)
   Genes: WP_034819104.1

5. Aldose reductase (acetol)
   Acetol + H+ + NADPH → (S)-Propane-1,2-diol + NADP+  (cytosol)
   Genes: WP_034819104.1

6. Lactate racemase, EC 5.1.2.1
   L-Lactate ⇌ D-Lactate  (cytosol)

7. Oxaloacetate decarboxylase sodium pump
   H+ [cytosol] + 2 Sodium [cytosol] + Oxaloacetate [cytosol] → CO2 [cytosol] + Pyruvate [cytosol] + 2 Sodium [periplasm]

8. Pyruvate formate lyase, EC 2.3.1.54
   CoA + Pyruvate → Acetyl-CoA + Formate  (cytosol)
   Genes: WP_034821299.1 or (WP_034821297.1 and WP_034821299.1)